# Predicted complex KCNC3-PAX6-TNS1
Organism: Homo sapiens
Complex Portal accession: CPX-14019

Components:
1. PAX6 (Paired box protein Pax-6, UniProt P26367)
2. KCNC3 (Voltage-gated potassium channel KCNC3, UniProt Q14003)
3. TNS1 (Tensin-1, UniProt Q9HBL0)

hu.MAP: huMAP3_04299.1
Evidence: machine learning method evidence used in automatic assertion (ECO:0008004)